One subsystem of Path2Models BMID000000141755, a genome-scale metabolic model of Vanderwaltozyma polyspora (strain ATCC 22028 / DSM 70294): 16 reactions and 15 genes.
The model assigns no subsystems; reactions are grouped by the KEGG pathway of their KEGG reaction, so a group may be only a fragment of its pathway. Arrows are two-way because the pipeline did not curate directions.

reaction | equation | compartment | EC | gene rule | PMID
acetyl-CoA:acetoacetyl-CoA C-acetyltransferase (thioester-hydrolysing, carboxymethyl-forming) | H(+) + CoA + (3S)-3-hydroxy-3-methylglutaryl-CoA(5-) <=> acetoacetyl-CoA(4-) + H2O + acetyl-CoA(4-) | intracellular | 2.3.3.10, 4.1.3.5 | ERG13 | -
Acetyl-CoA:acetyl-CoA C-acetyltransferase | CoA + acetoacetyl-CoA(4-) <=> 2 acetyl-CoA(4-) | intracellular | 2.3.1.16, 2.3.1.9 | ERG10 | -
acetyl-CoA:propanoyl-CoA 2-C-acetyltransferase | CoA + 2-methylacetoacetyl-CoA(4-) <=> acetyl-CoA(4-) + propionyl-CoA(4-) | intracellular | 2.3.1.16, 2.3.1.9 | POT1 | -
(S)-3-Hydroxyisobutyryl-CoA hydrolase | H2O + (S)-3-hydroxyisobutyryl-CoA <=> H(+) + CoA + 3-hydroxy-2-isobutyrate | intracellular | 3.1.2.4 | EHD3 | -
L-Isoleucine:oxygen oxidoreductase (deaminating) | H2O + L-isoleucine zwitterion + dioxygen <=> NH4(+) + hydrogen peroxide + (S)-3-methyl-2-oxovalerate | intracellular | 1.4.3.2 | Kpol_1000p11 or Kpol_265p4 | -
L-Isoleucine:2-oxoglutarate aminotransferase | 2-oxoglutarate + L-isoleucine zwitterion <=> (S)-3-methyl-2-oxovalerate + L-glutamate | intracellular | 2.6.1.42, 2.6.1.67 | Kpol_1000p11 or Kpol_265p4 | -
R07603 | 2 H(+) + (S)-3-methyl-2-oxovalerate + Thiamine diphosphate <=> CO(2) + 2-Methyl-1-hydroxybutyl-TPP | intracellular | 1.2.4.4 | LPD1 | -
R07604 | H(+) + [Dihydrolipoyllysine-residue (2-methylpropanoyl)transferase] S-(2-methylbutanoyl)dihydrolipoyllysine + Thiamine diphosphate <=> 2-Methyl-1-hydroxybutyl-TPP + Enzyme N6-(lipoyl)lysine | intracellular | 1.2.4.4 | LPD1 | -
enzyme N6-(dihydrolipoyl)lysine:NAD+ oxidoreductase | H(+) + NADH(2-) + Enzyme N6-(lipoyl)lysine <=> dihydrolipoylprotein + NAD(+) | intracellular | 1.8.1.4 | LPD1 or KGD1 or KGD2 or PDC1 or LAT1 or PDA1 or PDB1 | -
(S)-2-methylbutanoyl-CoA:enzyme N6-(dihydrolipoyl)lysine S-(2-methylbutanoyl)transferase | dihydrolipoylprotein + 2-methylbutanoyl-CoA <=> CoA + [Dihydrolipoyllysine-residue (2-methylpropanoyl)transferase] S-(2-methylbutanoyl)dihydrolipoyllysine | intracellular | 2.3.1.168 | LPD1 | -
(S)-Methylmalonate semialdehyde:NAD+ oxidoreductase | H2O + NAD(+) + (S)-methylmalonate semialdehyde <=> 2 H(+) + NADH(2-) + methylmalonate(2-) | intracellular | 1.2.1.3 | ALD4 | -
L-leucine:NAD+ oxidoreductase (deaminating) | H(+) + NADH(2-) + NH4(+) + 4-methyl-2-oxopentanoate <=> L-leucine zwitterion + H2O + NAD(+) | intracellular | 1.4.1.9 | Kpol_1000p11 or Kpol_265p4 | -
L-Leucine:2-oxoglutarate aminotransferase | 4-methyl-2-oxopentanoate + L-glutamate <=> L-leucine zwitterion + 2-oxoglutarate | intracellular | 2.6.1.42, 2.6.1.6, 2.6.1.67 | Kpol_1000p11 or Kpol_265p4 | -
L-Valine:2-oxoglutarate aminotransferase | 3-methyl-2-oxobutanoate + L-glutamate <=> L-valine zwitterion + 2-oxoglutarate | intracellular | 2.6.1.42, 2.6.1.6 | Kpol_1000p11 or Kpol_265p4 | -
L-3-amino-isobutanoate:2-oxoglutarate aminotransferase | 2-oxoglutarate + (S)-3-aminoisobutyric acid zwitterion <=> L-glutamate + (S)-methylmalonate semialdehyde | intracellular | 2.6.1.22 | UGA1 | -
L-Valine:NAD+ oxidoreductase(deaminating) | H(+) + NADH(2-) + NH4(+) + 3-methyl-2-oxobutanoate <=> L-valine zwitterion + H2O + NAD(+) | intracellular | 1.4.1.23, 1.4.1.9 | Kpol_1000p11 or Kpol_265p4 | -

Subsystem: Valine, leucine and isoleucine degradation